Organism: Tripterygium wilfordii
Source: MapMan bin assignment (PLAZA 5.0)

Genes assigned to this bin (2):
- TWI34G0734
- TWI36G0881

MapMan bin: Coenzyme metabolism > tetrapyrrol biosynthesis > heme biosynthesis and modification > heme oxygenase
Identifier: 7.12.5.2
Parent bin: Coenzyme metabolism > tetrapyrrol biosynthesis > heme biosynthesis and modification
